FAD biosynthesis in Limnohabitans planktonicus II-D5

Class: Cofactor biosynthesis. Proteins placed by automatic annotation (unreviewed entries).

Sub-pathway: FAD from FMN
Step 1 of 1: FAD synthase (EC 2.7.7.2); riboflavin kinase (EC 2.7.1.26). Genes: H663_008970 (A0A2T7UER0)
  FMN + ATP + H(+) = FAD + diphosphate [RHEA:17237]
  riboflavin + ATP = FMN + ADP + H(+) [RHEA:14357]
